Organism: Marchantia polymorpha
Source: MapMan bin assignment (MapMan store resource 538)

Genes assigned to this bin (1):
- mapoly0004s0067

MapMan bin: Cell wall organisation > pectin > modification and degradation > pectin-dependent cell adhesion > fucosyl transferase (ESMD)
Identifier: 21.3.5.5.3
Parent bin: Cell wall organisation > pectin > modification and degradation > pectin-dependent cell adhesion
